Organism: Bradyrhizobium archetypum. Proteins placed by automatic annotation (unreviewed entries).

Sub-pathway: N(2)-acetyl-L-ornithine from L-glutamate
Step 1 of 4: amino-acid N-acetyltransferase (EC 2.3.1.1); glutamate N-acetyltransferase (EC 2.3.1.35). Genes: argJ (HCN50_09325, A0A7Y4M1Z2)
  L-glutamate + acetyl-CoA = N-acetyl-L-glutamate + CoA + H(+) [RHEA:24292]
  N(2)-acetyl-L-ornithine + L-glutamate = N-acetyl-L-glutamate + L-ornithine [RHEA:15349]
Step 2 of 4: acetylglutamate kinase (EC 2.7.2.8). Genes: argB (HCN50_10175, A0A7Y4M1C9)
  N-acetyl-L-glutamate + ATP = N-acetyl-L-glutamyl 5-phosphate + ADP [RHEA:14629]
Step 3 of 4: N-acetyl-gamma-glutamyl-phosphate reductase (EC 1.2.1.38). Genes: argC (HCN50_17505, A0A7Y4H5E9)
  N-acetyl-L-glutamate 5-semialdehyde + phosphate + NADP(+) = N-acetyl-L-glutamyl 5-phosphate + NADPH + H(+) [RHEA:21588]
Step 4 of 4: acetylornithine transaminase (EC 2.6.1.11). Genes: argD (HCN50_29865, A0A7Y4H9Z4), argD (HCN50_22680, A0A7Y4M401)
  N(2)-acetyl-L-ornithine + 2-oxoglutarate = N-acetyl-L-glutamate 5-semialdehyde + L-glutamate [RHEA:18049]

Sub-pathway: carbamoyl phosphate from bicarbonate
Step 1 of 1: carbamoyl-phosphate synthase (glutamine-hydrolyzing) (EC 6.3.5.5). Genes: carA (HCN50_12315, A0A7Y4H3P6)
  hydrogencarbonate + L-glutamine + 2 ATP + H2O = carbamoyl phosphate + L-glutamate + 2 ADP + phosphate + 2 H(+) [RHEA:18633]
  L-glutamine + H2O = L-glutamate + NH4(+) [RHEA:15889]
Step 1 of 1: carbamoyl-phosphate synthase (glutamine-hydrolyzing) (EC 6.3.5.5); carbamoyl-phosphate synthase (ammonia) (EC 6.3.4.16). Genes: carB (HCN50_12285, A0A7Y4H3K1)
  hydrogencarbonate + L-glutamine + 2 ATP + H2O = carbamoyl phosphate + L-glutamate + 2 ADP + phosphate + 2 H(+) [RHEA:18633]
  hydrogencarbonate + NH4(+) + 2 ATP = carbamoyl phosphate + 2 ADP + phosphate + 2 H(+) [RHEA:18029]

Sub-pathway: L-arginine from L-ornithine and carbamoyl phosphate
Step 2 of 3: argininosuccinate synthase (EC 6.3.4.5). Genes: argG (HCN50_33010, A0A7Y4M5U5)
  L-citrulline + L-aspartate + ATP = 2-(N(omega)-L-arginino)succinate + AMP + diphosphate + H(+) [RHEA:10932]
Step 3 of 3: argininosuccinate lyase (EC 4.3.2.1). Genes: argH (HCN50_21415, A0A7Y4H8N7)
  2-(N(omega)-L-arginino)succinate = fumarate + L-arginine [RHEA:24020]

Pathway: L-arginine biosynthesis (amino-acid biosynthesis) in Bradyrhizobium archetypum.
